CTP biosynthesis via de novo pathway in Methylacidimicrobium tartarophylax

Class: Pyrimidine metabolism. Proteins placed by automatic annotation (unreviewed entries).

Sub-pathway: UDP from UMP (UMPK route)
Step 1 of 1: UMP kinase (EC 2.7.4.22). Genes: pyrH (MAMT_00135, A0A5E6M841)
  UMP + ATP = UDP + ADP [RHEA:24400]

Sub-pathway: CTP from UDP
Step 2 of 2: CTP synthase (glutamine hydrolyzing) (EC 6.3.4.2). Genes: pyrG (MAMT_01981, A0A5E6MPG4)
  UTP + L-glutamine + ATP + H2O = CTP + L-glutamate + ADP + phosphate + 2 H(+) [RHEA:26426]
  L-glutamine + H2O = L-glutamate + NH4(+) [RHEA:15889]
  UTP + NH4(+) + ATP = CTP + ADP + phosphate + 2 H(+) [RHEA:16597]
